acetyl-CoA biosynthesis III (from citrate)

Organism: Capsicum annuum
Source: CannuumCyc enzyme list, placed on PMN pathways by enzyme name (computationally predicted pathway/genome database)

Reaction steps:
1. citrate + coenzyme A + ATP => oxaloacetate + acetyl-CoA + phosphate + ADP (EC 2.3.3.8; ATP-CITRATE-PRO-S--LYASE-RXN)
   enzyme: ATP-citrate synthase, encoded by CA11g07920, CA11g07980, CA12g21230, CA01g16000, CA00g62140, CA00g84100, CA00g95390, CA03g34140, CA05g16210

Genes (9): CA11g07920, CA11g07980, CA12g21230, CA01g16000, CA00g62140, CA00g84100, CA00g95390, CA03g34140, CA05g16210

Identifier: PWY-5172
Pathway class: Acetyl-CoA Biosynthesis
Part of: superpathway of acetyl-CoA biosynthesis
Evidence in the reference record: computational

Summary (from the reference record of this pathway):
Acetyl-CoA is a central metabolite that plays important roles in many aspects of metabolism. In plants, like in animals, mitochondrial acetyl-CoA feeds into the TCA cycle for the generation of energy and reducing power. In the plastid, acetyl-CoA serves as a substrate for de novo fatty acid biosynthesis. In the plant cell cytosol, acetyl-CoA, its derivative malonyl-CoA to be precise, is a precursor for the synthesis of very long chain fatty acids and many secondary metabolites including flavonoids and terpenoids. The distinct pools of acetyl-CoA are generated via different biosynthetic routes in plants. The mitochondrial and plastid acetyl-CoA pools are derived from pyruvate by pyruvate dehydrogenase complex (see pathway pyruvate decarboxylation to acetyl CoA), whereas, the cytosolic pool is derived from citrate and ATP, catalyzed by ATP-citrate lyase. Besides plants, the pathway for acetyl-CoA biosynthesis from cirate, illustrated here, also occurs in vertebrates. In vertebrates, de novo fatty acid biosynthesis and cholesterol genesis are cytosolic processes. The acetyl-CoA synthesized from citrate in the cytosol feeds into these processes.
